One subsystem of 2763669.3 (emmamglass/ProbioticsAndWomensHealth), a genome-scale metabolic model of Qiania dongpingensis: 7 reactions and 7 genes.
The model file names no subsystems; reactions are grouped by the subsystem or pathway that their identifiers have in BiGG, VMH, KEGG or MetaCyc, so a group may be only a fragment of its pathway.
Identifiers like bprs:CK3_06440 are KEGG genes, often of other species, which seem to stand in for this genome's matching genes.

1. Fumarate Hydratase, EC 4.2.1.2
   L-Malate ⇌ H2O + Fumarate  (cytosol)
   Genes: bprs:CK3_06440 or cso:CLS_05990

2. Succinate Thiokinase, EC 6.2.1.5
   ATP + CoA + Succinate ⇌ ADP + Phosphate + Succinyl-CoA  (cytosol)
   Genes: aco:Amico_0516 or aco:Amico_0515

3. Citrate Synthase, EC 2.3.3.1, 2.3.3.16, 2.3.3.3
   H2O + Acetyl-CoA + Oxaloacetate → CoA + H+ + Citrate  (cytosol)
   Genes: cct:CC1_10410

4. Aconitate Hydratase, EC 4.2.1.3, 4.2.1.4
   Citrate ⇌ H2O + cis-Aconitate  (cytosol)
   Genes: bprl:CL2_10780

5. Aconitate Hydratase, Cytoplasmic, Putative / Citrate Hydro-Lyase/Aconitase, Putative, EC 4.2.1.3
   cis-Aconitate + H2O ⇌ Isocitrate  (cytosol)
   Genes: bprl:CL2_10780

6. Isocitrate:Nadp+ Oxidoreductase, EC 1.1.1.42
   Isocitrate + NADP ⇌ NADPH + H+ + Oxalosuccinate  (cytosol)
   Genes: cbol:CGC65_30340

7. IDH (ambiguous), EC 1.1.1.42, 4.1.1.-
   Oxalosuccinate + H+ → CO2 + 2-Oxoglutarate  (cytosol)
   Genes: cbol:CGC65_30340

Genes: bprs:CK3_06440, cso:CLS_05990, cbol:CGC65_30340, bprl:CL2_10780, aco:Amico_0516, aco:Amico_0515, cct:CC1_10410

Subsystem: Citrate cycle (TCA cycle)